omeprazole pharmacokinetics pathway
Pan paniscus, Rat Genome Database Pathway Ontology annotations

The pathway of processing - absorption, distribution, metabolism or elimination of omeprazole, a representative compound of a class of proton pump inhibitors. Genetic variations can result in changes in the availability of the drug.

Identifier: PW:0000768
Parent terms: is a omeprazole drug pathway
Evidence codes: ISO sequence orthology

Genes annotated directly (2):
- ATP4A (ATPase H+/K+ transporting subunit alpha): ISO from SMPDB
- ATP4B (ATPase H+/K+ transporting subunit beta): ISO from SMPDB
